GMP biosynthesis in Woeseia oceani

Class: Purine metabolism. Proteins placed by automatic annotation (unreviewed entries).

Sub-pathway: GMP from XMP (L-Gln route)
Step 1 of 1: GMP synthase (glutamine-hydrolyzing) (EC 6.3.5.2). Genes: guaA (BA177_06025, A0A193LE87)
  XMP + L-glutamine + ATP + H2O = GMP + L-glutamate + AMP + diphosphate + 2 H(+) [RHEA:11680]
